# Carbohydrate metabolism > sucrose metabolism > translocation > sucrose transporter

Organism: Helianthus annuus
Source: MapMan bin assignment (PLAZA 5.0)

Genes assigned to this bin (3):
- HanXRQChr17g0545151
- HanXRQChr04g0095911
- HanXRQChr05g0139101

Identifier: 3.1.3.1
Parent bin: Carbohydrate metabolism > sucrose metabolism > translocation
